Organism: Streptomyces lydicamycinicus. Proteins placed by automatic annotation (unreviewed entries).

Sub-pathway: L-alanine and anthranilate from L-kynurenine
Step 1 of 1: kynureninase (EC 3.7.1.3). Genes: kynU (TPA0598_02_07020, A0A0P4R382)
  3-hydroxy-L-kynurenine + H2O = 3-hydroxyanthranilate + L-alanine + H(+) [RHEA:25143]
  L-kynurenine + H2O = anthranilate + L-alanine + H(+) [RHEA:16813]

Pathway: L-kynurenine degradation (amino-acid degradation) in Streptomyces lydicamycinicus.
